Organism: Helianthus annuus
Source: MapMan bin assignment (PLAZA 5.0)

Genes assigned to this bin (1):
- HanXRQChr12g0375461

MapMan bin: Protein translocation > plasmodesmata intercellular trafficking > regulatory protein (SIEL)
Identifier: 23.6.1
Parent bin: Protein translocation > plasmodesmata intercellular trafficking
